Menaquinone biosynthesis in Candidatus Nucleicultrix amoebiphila FS5

Genome GCF_002117145.1 (Alphaproteobacteria); 4 of 12 orthologous groups present.

- MenH, 2-succinyl-6-hydroxy-2,4-cyclohexadiene-1-carboxylate synthase (COG0596; EC 4.2.99.20): GQ61_RS00765 (WP_085783477.1, 255 aa), GQ61_RS04780 (WP_085784221.1, 288 aa), GQ61_RS05245 (WP_085784312.1, 292 aa), GQ61_RS08555 (WP_085784930.1, 320 aa)
- MenE/FadK, O-succinylbenzoic acid-CoA ligase (COG0318; EC 6.2.1.26): GQ61_RS01140 (WP_085783544.1, 928 aa), GQ61_RS01350 (WP_232317328.1, 598 aa)
- FadM, 1,4-dihydroxy-2-naphthoyl-CoA hydrolase (COG0824; EC 3.1.2.28): GQ61_RS01330 (WP_085783577.1, 185 aa), GQ61_RS04255 (WP_198157415.1, 149 aa)
- MtnN, Futalosine hydrolase (COG0775; EC 3.2.2.26): GQ61_RS02755 (WP_085783832.1, 493 aa)
Not found in this genome: MenF (COG1169), MenD (COG1165), MenC (COG1441), MenB (COG0447), MenA (COG1575), MqnA (COG1427), Add (COG1816), MqnD (COG2107)
